One subsystem of Lelliottia_amnigena_S31_bc31_testmultiplegenomes (TheMEMOLab/SalmonMicrobialGenomeAtlas_SMGA), a genome-scale metabolic model of Lelliottia amnigena: 7 reactions and 11 genes.
The model file names no subsystems; reactions are grouped by the subsystem or pathway that their identifiers have in BiGG, VMH, KEGG or MetaCyc, so a group may be only a fragment of its pathway.

1. UDP N acetylmuramoyl L alanyl D glutamyl L lysine alanyl D alanine, EC 6.3.2.10
   ATP + D-Alanyl-D-alanine + UDP-N-acetylmuramoyl-L-alanyl-gamma-D-glutamyl-L-lysine => H+ + ADP + Phosphate + UDP-N-acetylmuramoyl-L-alanyl-gamma-D-glutamyl-L-lysyl-D-alanyl-D-alanine  (cytosol)
   Genes: Lelliottia_amnigena_S31_bc31__testmultiplegenomes.RAST.CDS.979 or Lelliottia_amnigena_S31_bc31__testmultiplegenomes.RAST.CDS.978

2. UDPMurAcoyl L Ala D gamma Glu L Lys D Ala D Ala undecaprenyl phosphate phospho N acetylmuramoyl pentapeptide transferase, EC 2.7.8.13
   UDP-N-acetylmuramoyl-L-alanyl-gamma-D-glutamyl-L-lysyl-D-alanyl-D-alanine + Undecaprenyl phosphate <=> UMP + Undecaprenyl-diphospho-N-acetylmuramoyl-L-alanyl-gamma-D-glutamyl-L-lysyl-D-alanyl-D-alanine  (cytosol)
   Genes: Lelliottia_amnigena_S31_bc31__testmultiplegenomes.RAST.CDS.977

3. UDP N acetyl D glucosamine N acetyl alpha D muramyloyl L Ala gamma D Glu L Lys D Ala D Ala diphosphoundecaprenol 4 beta N acetylglucosaminlytransferase, EC 2.4.1.227
   UDP-N-acetyl-D-glucosamine + Undecaprenyl-diphospho-N-acetylmuramoyl-L-alanyl-gamma-D-glutamyl-L-lysyl-D-alanyl-D-alanine <=> UDP + Undecaprenyl-diphospho-N-acetylmuramoyl-(N-acetylglucosamine)-L-alanyl-gamma-D-glutamyl-L-lysyl-D-alanyl-D-alanine  (cytosol)
   Genes: Lelliottia_amnigena_S31_bc31__testmultiplegenomes.RAST.CDS.974 or Lelliottia_amnigena_S31_bc31__testmultiplegenomes.RAST.CDS.973 or Lelliottia_amnigena_S31_bc31__testmultiplegenomes.RAST.CDS.972

4. Undecaprenyl diphospho N acetylmuramoyl N acetylglucosamine L alanyl gamma D glutamyl L lysyl D alanyl D alanine ammonia ligase ADP forming, EC 6.3.5.-
   ATP + Ammonium + Undecaprenyl-diphospho-N-acetylmuramoyl-(N-acetylglucosamine)-L-alanyl-gamma-D-glutamyl-L-lysyl-D-alanyl-D-alanine => H+ + ADP + Phosphate + Undecaprenyl-diphospho-N-acetylmuramoyl-(N-acetylglucosamine)-L-alanyl-D-isoglutaminyl-L-lysyl-D-alanyl-D-alanine  (cytosol)
   Genes: Lelliottia_amnigena_S31_bc31__testmultiplegenomes.RAST.CDS.2261 or Lelliottia_amnigena_S31_bc31__testmultiplegenomes.RAST.CDS.2258 or Lelliottia_amnigena_S31_bc31__testmultiplegenomes.RAST.CDS.2259 or Lelliottia_amnigena_S31_bc31__testmultiplegenomes.RAST.CDS.2260

5. UDP N acetylmuramoyl L alanyl gamma D glutamyl meso 2 6 diaminopimeloyl D alanyl D alanine undecaprenyl phosphate phospho N acetylmuramoyl pentapeptide transferase, EC 2.7.8.13
   UDP-N-acetylmuramoyl-L-alanyl-D-glutamyl-meso-2,6-diaminopimeloyl-D-alanyl-D-alanine + Undecaprenyl phosphate <=> UMP + Undecaprenyl-diphospho-N-acetylmuramoyl-L-alanyl-D-glutamyl-meso-2,6-diaminopimeloyl-D-alanyl-D-alanine  (cytosol)
   Genes: Lelliottia_amnigena_S31_bc31__testmultiplegenomes.RAST.CDS.977

6. UDP N acetyl D glucosamine undecaprenyl diphospho N acetylmuramoyl L alanyl gamma D glutamyl meso 2 6 diaminopimeloyl D alanyl D alanine 4 beta N acetylglucosaminlytransferase, EC 2.4.1.227
   UDP-N-acetyl-D-glucosamine + Undecaprenyl-diphospho-N-acetylmuramoyl-L-alanyl-D-glutamyl-meso-2,6-diaminopimeloyl-D-alanyl-D-alanine <=> UDP + Undecaprenyl-diphospho-N-acetylmuramoyl-(N-acetylglucosamine)-L-ala-D-glu-meso-2,6-diaminopimeloyl-D-ala-D-ala  (cytosol)
   Genes: Lelliottia_amnigena_S31_bc31__testmultiplegenomes.RAST.CDS.974 or Lelliottia_amnigena_S31_bc31__testmultiplegenomes.RAST.CDS.973 or Lelliottia_amnigena_S31_bc31__testmultiplegenomes.RAST.CDS.972

7. undecaprenyl diphosphate phosphohydrolase, EC 3.6.1.27
   H2O + Undecaprenyl diphosphate => 2 H+ + Phosphate + Undecaprenyl phosphate  (cytosol)
   Genes: Lelliottia_amnigena_S31_bc31__testmultiplegenomes.RAST.CDS.3275

Subsystem: Peptidoglycan biosynthesis